Coenzyme metabolism > iron-sulfur cluster assembly machinery > cytosolic CIA system > transfer phase > carrier protein (CIA2/AE7)
Allium sativum, MapMan bin assignment (PLAZA 5.0)

Identifier: 7.11.3.2.2
Parent bin: Coenzyme metabolism > iron-sulfur cluster assembly machinery > cytosolic CIA system > transfer phase

Genes assigned to this bin (4):
Asa2G05724 Asa6G04699 Asa6G06795 Asa8G04915
